NAD(+) biosynthesis in Psychrosphaera saromensis

Class: Cofactor biosynthesis. Proteins placed by automatic annotation (unreviewed entries).

Sub-pathway: iminoaspartate from L-aspartate (oxidase route)
Step 1 of 1: L-aspartate oxidase (EC 1.4.3.16). Genes: BTO11_06800 (A0A2S7UVX0)
  L-aspartate + O2 = iminosuccinate + H2O2 [RHEA:25876]

Sub-pathway: quinolinate from iminoaspartate
Step 1 of 1: quinolinate synthase (EC 2.5.1.72). Genes: nadA (BTO11_15250, A0A2S7UYT1)
  iminosuccinate + dihydroxyacetone phosphate = quinolinate + phosphate + 2 H2O + H(+) [RHEA:25888]

Sub-pathway: nicotinate D-ribonucleotide from quinolinate
Step 1 of 1: nicotinate-nucleotide diphosphorylase (carboxylating) (EC 2.4.2.19). Genes: BTO11_00525 (A0A2S7USP1)
  nicotinate beta-D-ribonucleotide + CO2 + diphosphate = quinolinate + 5-phospho-alpha-D-ribose 1-diphosphate + 2 H(+) [RHEA:12733]

Sub-pathway: deamido-NAD(+) from nicotinate D-ribonucleotide
Step 1 of 1: nicotinate-nucleotide adenylyltransferase (EC 2.7.7.18). Genes: nadD (BTO11_09590, A0A2S7UX96)
  nicotinate beta-D-ribonucleotide + ATP + H(+) = deamido-NAD(+) + diphosphate [RHEA:22860]

Sub-pathway: NAD(+) from deamido-NAD(+) (ammonia route)
Step 1 of 1: NAD(+) synthase (EC 6.3.1.5). Genes: nadE (BTO11_15720, A0A2S7UYU9)
  deamido-NAD(+) + NH4(+) + ATP = AMP + diphosphate + NAD(+) + H(+) [RHEA:21188]
